Organism: Capsella grandiflora
Source: CgrandifloraCyc enzyme list, placed on PMN pathways by enzyme name (computationally predicted pathway/genome database)

Reaction steps:
1. D-ribulose 5-phosphate <=> D-xylulose 5-phosphate (EC 5.1.3.1)
   enzyme: ribulose-phosphate 3-epimerase, encoded by Cagra.2407s0003, Cagra.0542s0034
2. D-ribulose 5-phosphate <=> D-ribose 5-phosphate (EC 5.3.1.6)
   enzyme: ribose-5-phosphate isomerase, encoded by Cagra.9490s0008, Cagra.9490s0017, Cagra.0147s0035, Cagra.1451s0010, Cagra.0629s0008
3. D-ribose 5-phosphate + D-xylulose 5-phosphate <=> D-sedoheptulose 7-phosphate + D-glyceraldehyde 3-phosphate (EC 2.2.1.1)
   enzyme: transketolase, encoded by Cagra.6011s0022, Cagra.0698s0032
   follows step 1
4. D-sedoheptulose 7-phosphate + D-glyceraldehyde 3-phosphate <=> β-D-fructofuranose 6-phosphate + D-erythrose 4-phosphate (EC 2.2.1.2)
   enzyme: transaldolase, encoded by Cagra.0568s0131, Cagra.6011s0022, Cagra.0698s0032, Cagra.0596s0031
5. D-erythrose 4-phosphate + D-xylulose 5-phosphate <=> β-D-fructofuranose 6-phosphate + D-glyceraldehyde 3-phosphate (EC 2.2.1.1)
   enzyme: transketolase, encoded by Cagra.6011s0022, Cagra.0698s0032

Genes (11): Cagra.2407s0003, Cagra.0542s0034, Cagra.9490s0008, Cagra.9490s0017, Cagra.0147s0035, Cagra.1451s0010, Cagra.0629s0008, Cagra.6011s0022, Cagra.0698s0032, Cagra.0568s0131, Cagra.0596s0031

Pathway name: pentose phosphate pathway (non-oxidative branch)

Identifier: NONOXIPENT-PWY
Pathway class: Pentose Phosphate Pathways
Part of: pentose phosphate pathway
Linked pathways: D-ribulose 5-phosphate -> pentose phosphate pathway (oxidative branch) I
Evidence in the reference record: experimental

Summary (from the reference record of this pathway):
General Information: The pentose phosphate pathway is an alternative way of oxidizing glucose. This oxidation is coupled with NADPH synthesis. The pathway has two primary reaction sequences: the pentose phosphate pathway (oxidative branch) I and the pentose phosphate pathway (non-oxidative branch). In the former, β-D-glucose 6-phosphate is oxidized to D-ribulose 5-phosphate; this step is the source of reducing equivalents for biosynthesis reactions in the shape of NADPH. The subsequent non-oxidative portion (the branch represented here) represents a series of transaldolase and transketolase reactions, in which D-ribulose 5-phosphate is converted into β-D-fructofuranose 6-phosphate and D-glyceraldehyde 3-phosphate. As a result this pathway is a source of reducing power and is also important for the conversion of hexoses to pentoses. This pathway is usually understood to be cytosolic. However, it was shown in spinach that the complete set of pentose phosphate pathway enzymes could be found in the chloroplasts of leaf cells, whereas only enzymes covering the first two steps of the pathway could be found in the cytosol [PMID 12228497]. Additional information on the pathway and its enzymatic regulation can be found in.
